A KEGG organism pathway
Organism: Peteryoungia desertarenae (Prokaryotes > Bacteria > Alphaproteobacteria > Peteryoungia)
Projected from a reference pathway through KEGG orthologs, so not all of it need apply to this organism.
Only part of this genome's gene assignments is listed here.

## Reactions
* (5S,6S)-6-Amino-5-hydroxycyclohexa-1,3-diene-1-carboxylate <=> (1R,6S)-6-Amino-5-oxocyclohex-2-ene-1-carboxylate (R09707, EC 5.3.3.17). Catalysed by trans-2,3-dihydro-3-hydroxyanthranilate isomerase: FE840_000010, FE840_015170.
* 5-Methylphenazine-1-carboxylate => Pyocyanine. 5-Methylphenazine-1-carboxylate + NADH + Oxygen <=> Pyocyanine + NAD+ + CO2 + H2O (R11346, EC 1.14.13.218). Catalysed by 5-methylphenazine-1-carboxylate 1-monooxygenase: FE840_017780.
* Phenazine-1-carboxylate => 1-Hydroxyphenazine. Phenazine-1-carboxylate + NADH + Oxygen + H+ <=> 1-Hydroxyphenazine + NAD+ + CO2 + H2O (R11578, EC 1.14.13.218). Catalysed by 5-methylphenazine-1-carboxylate 1-monooxygenase: FE840_017780.

This pathway is Phenazine biosynthesis - Peteryoungia desertarenae.
KEGG pathway pdes00405
Class: Metabolism > Biosynthesis of other secondary metabolites
